Arginine and proline metabolism in Methylohalobius crimeensis 10Ki
Subsystem of EMBL GEMs Methylohalobius crimeensis 10Ki, a genome-scale metabolic model of Methylohalobius crimeensis 10Ki. It holds 30 reactions and 28 genes.
The model file names no subsystems; reactions are grouped by the subsystem or pathway that their identifiers have in BiGG, VMH, KEGG or MetaCyc, so a group may be only a fragment of its pathway.

1. Acetylornithine deacetylase, EC 3.5.1.16
   N2-Acetyl-L-ornithine + H2O -> Acetate + Ornithine  (cytosol)
   Genes: WP_022949046.1

2. Ornithine carbamoyltransferase, EC 2.1.3.3
   Carbamoyl phosphate + Ornithine <-> L-Citrulline + H+ + Phosphate  (cytosol)
   Genes: WP_022949043.1

3. Argininosuccinate synthase, EC 6.3.4.5
   L-Aspartate + ATP + L-Citrulline -> AMP + N(omega)-(L-Arginino)succinate + H+ + Diphosphate  (cytosol)
   Genes: WP_022948370.1

4. Argininosuccinate lyase, EC 4.3.2.1
   N(omega)-(L-Arginino)succinate <-> L-Arginine + Fumarate  (cytosol)
   Genes: WP_022949997.1 or WP_084684979.1

5. Arginine decarboxylase, EC 4.1.1.19
   L-Arginine + H+ -> Agmatine + CO2  (cytosol)
   Genes: WP_022947821.1

6. Ornithine transaminase, EC 2.6.1.13
   2-Oxoglutarate + Ornithine -> L-Glutamate + L-Glutamate 5-semialdehyde  (cytosol)
   Genes: WP_022947828.1

7. L-glutamate 5-semialdehyde dehydratase (spontaneous)
   L-Glutamate 5-semialdehyde -> 1-Pyrroline-5-carboxylate + H+ + H2O  (cytosol)
   Genes: none (spontaneous)

8. 1-pyrroline-5-carboxylate dehydrogenase, EC 1.5.1.12
   1-Pyrroline-5-carboxylate + 2 H2O + NAD+ -> L-Glutamate + H+ + NADH  (cytosol)
   Genes: WP_022948913.1

9. N-acetylglutamate synthase, EC 2.3.1.1
   Acetyl-CoA + L-Glutamate -> N-Acetyl-L-glutamate + CoA + H+  (cytosol)
   Genes: WP_022947047.1 or WP_022949047.1

10. Acetylglutamate kinase, EC 2.7.2.8
   N-Acetyl-L-glutamate + ATP -> N-Acetyl-L-glutamyl 5-phosphate + ADP  (cytosol)
   Genes: WP_022948270.1

11. N-acetyl-g-glutamyl-phosphate reductase, EC 1.2.1.38
   N-Acetyl-L-glutamate 5-semialdehyde + NADP+ + Phosphate <-> N-Acetyl-L-glutamyl 5-phosphate + H+ + NADPH  (cytosol)
   Genes: WP_022948117.1

12. Acetylornithine transaminase, EC 2.6.1.11
   N2-Acetyl-L-ornithine + 2-Oxoglutarate <-> N-Acetyl-L-glutamate 5-semialdehyde + L-Glutamate  (cytosol)
   Genes: WP_022949042.1

13. Glutamate 5-kinase, EC 2.7.2.11
   ATP + L-Glutamate -> ADP + L-Glutamate 5-phosphate  (cytosol)
   Genes: WP_022949565.1

14. Glutamate-5-semialdehyde dehydrogenase, EC 1.2.1.41
   L-Glutamate 5-phosphate + H+ + NADPH -> L-Glutamate 5-semialdehyde + NADP+ + Phosphate  (cytosol)
   Genes: WP_026596240.1

15. Pyrroline-5-carboxylate reductase, EC 1.5.1.2
   1-Pyrroline-5-carboxylate + 2 H+ + NADPH -> NADP+ + L-Proline  (cytosol)
   Genes: WP_022949163.1

16. Proline dehydrogenase, EC 1.5.99.8
   FAD + L-Proline -> 1-Pyrroline-5-carboxylate + FADH2 + H+  (cytosol)
   Genes: WP_022948913.1

17. Adenosylmethionine decarboxylase, EC 4.1.1.50
   S-Adenosyl-L-methionine + H+ -> S-Adenosylmethioninamine + CO2  (cytosol)
   Genes: WP_022947755.1

18. Spermidine synthase, EC 2.5.1.16
   S-Adenosylmethioninamine + Putrescine -> 5-Methylthioadenosine + H+ + Spermidine  (cytosol)
   Genes: WP_022948346.1

19. 5  methylthioadenosine phosphorylase, EC 2.4.2.28
   5-Methylthioadenosine + Phosphate -> Adenine + 5-Methylthio-5-deoxy-D-ribose 1-phosphate  (cytosol)
   Genes: WP_022949951.1

20. 5-methylthioribose-1-phosphate isomerase, EC 5.3.1.23
   5-Methylthio-5-deoxy-D-ribose 1-phosphate <-> 5-Methylthio-5-deoxy-D-ribulose 1-phosphate  (cytosol)
   Genes: WP_040574996.1

21. 5-Methylthio-5-deoxy-D-ribulose 1-phosphate dehydratase, EC 4.2.1.109
   5-Methylthio-5-deoxy-D-ribulose 1-phosphate -> H2O + 2,3-diketo-5-methylthio-1-phosphopentane  (cytosol)
   Genes: WP_022948022.1

22. 2,3-diketo-5-methylthio-1-phosphopentane degradation reaction
   3 H2O + 2 NAD+ + 2,3-diketo-5-methylthio-1-phosphopentane -> Formate + 4 H+ + 2 NADH + Phosphate + 2-keto-4-methylthiobutyrate  (cytosol)

23. Aminopeptidase (pro-gly)
   H2O + L-Prolinylglycine -> Glycine + L-Proline  (cytosol)
   Genes: WP_022948015.1 or WP_022949324.1

24. Arginine decarboxylase, EC 4.1.1.19
   L-Arginine + H+ -> Agmatine + CO2  (periplasm)
   Genes: WP_022947821.1

25. Carbamoyl-phosphate synthase (glutamine-hydrolysing), EC 6.3.5.5
   2 ATP + L-Glutamine + H2O + Bicarbonate -> 2 ADP + Carbamoyl phosphate + L-Glutamate + 2 H+ + Phosphate  (cytosol)
   Genes: WP_022949934.1 or WP_022949935.1 or (WP_022949934.1 and WP_022949935.1)

26. Putrescine Transaminase, EC 2.6.1.82
   2-Oxoglutarate + Putrescine -> 4-Aminobutanal + L-Glutamate  (cytosol)
   Genes: WP_022947828.1 or WP_022948199.1

27. Aminobutyraldehyde dehydrogenase, EC 1.2.1.3
   4-Aminobutanal + H2O + NAD+ -> 4-Aminobutanoate + 2 H+ + NADH  (cytosol)
   Genes: WP_022949919.1

28. 4-aminobutyrate transaminase, EC 2.6.1.19
   4-Aminobutanoate + 2-Oxoglutarate -> L-Glutamate + Succinic semialdehyde  (cytosol)
   Genes: WP_022948199.1 or WP_022949042.1

29. Succinate-semialdehyde dehydrogenase (NAD), EC 1.2.1.24
   H2O + NAD+ + Succinic semialdehyde -> 2 H+ + NADH + Succinate  (cytosol)
   Genes: WP_022948198.1

30. Succinate-semialdehyde dehydrogenase (NADP), EC 1.2.1.79
   H2O + NADP+ + Succinic semialdehyde -> 2 H+ + NADPH + Succinate  (cytosol)
   Genes: WP_022948198.1 or WP_022949919.1

Genes: WP_022948199.1, WP_022949042.1, WP_022949919.1, WP_022948270.1, WP_022947047.1, WP_022949047.1, WP_022949046.1, WP_022947755.1, WP_022948117.1, WP_022948015.1, WP_022949324.1, WP_022947821.1, WP_022949997.1, WP_084684979.1, WP_022948370.1, WP_022949934.1, WP_022949935.1, WP_026596240.1, WP_022949565.1, WP_022948022.1, WP_022949951.1, WP_040574996.1, WP_022949043.1, WP_022947828.1, WP_022948913.1, WP_022949163.1, WP_022948346.1, WP_022948198.1